Isoquinoline alkaloid biosynthesis in Alteromonas sp. (strain SN2)
Subsystem of Path2Models BMID000000141450, a genome-scale metabolic model of Alteromonas sp. (strain SN2). It holds 2 reactions and 4 genes.
The model assigns no subsystems; reactions are grouped by the KEGG pathway of their KEGG reaction, so a group may be only a fragment of its pathway. Arrows are two-way because the pipeline did not curate directions.

1. L-tyrosine:2-oxoglutarate aminotransferase (MNXR32524_i), EC 2.6.1.1, 2.6.1.5, 2.6.1.57, 2.6.1.9
   2-oxoglutarate + L-tyrosine zwitterion ⇌ 3-(4-hydroxyphenyl)pyruvate + L-glutamate  (intracellular)
   Genes: AMBT_RS08860 or AMBT_RS00890 or hisC or AMBT_RS05975

2. L-Tyrosine:oxygen oxidoreductase (deaminating) (MNXR14134_i), EC 1.4.3.2
   H(+) + H2O + dioxygen + L-tyrosine zwitterion ⇌ H(+) + NH4(+) + 3-(4-hydroxyphenyl)pyruvate + hydrogen peroxide  (intracellular)
   Genes: AMBT_RS00890 or hisC or AMBT_RS05975 or AMBT_RS08860

Genes: AMBT_RS08860, AMBT_RS00890, hisC, AMBT_RS05975